A KEGG organism pathway
Organism: Sphingomonas sanxanigenens (Prokaryotes > Bacteria > Alphaproteobacteria > Sphingomonas)
The steps and any description are KEGG's general ones. This genome's genes are matched to them by orthology.

[Reaction sequence 1]
Step 1: Oxaloacetate => Phosphoenolpyruvate. GTP + Oxaloacetate <=> GDP + Phosphoenolpyruvate + CO2 (R00431, EC 4.1.1.32). Catalysed by phosphoenolpyruvate carboxykinase (GTP): NX02_07665. Alternatively: ITP + Oxaloacetate <=> IDP + Phosphoenolpyruvate + CO2 (R00726, EC 4.1.1.32). Catalysed by phosphoenolpyruvate carboxykinase (GTP): NX02_07665. Alternatively: ATP + Oxaloacetate <=> ADP + Phosphoenolpyruvate + CO2 (R00341, EC 4.1.1.49). Catalysed by phosphoenolpyruvate carboxykinase (ATP): NX02_12430.
Step 2: Phosphoenolpyruvate <=> 2-Phospho-D-glycerate. 2-Phospho-D-glycerate <=> Phosphoenolpyruvate + H2O (R00658, EC 4.2.1.11). Catalysed by enolase 1/2/3: eno (NX02_15390).
Step 3: 2-Phospho-D-glycerate <=> 3-Phospho-D-glycerate (R01518, EC 5.4.2.11). Catalysed by 2,3-bisphosphoglycerate-dependent phosphoglycerate mutase: gpmA (NX02_28340).
Step 4: 3-Phospho-D-glycerate <=> 3-Phospho-D-glyceroyl phosphate. ATP + 3-Phospho-D-glycerate <=> ADP + 3-Phospho-D-glyceroyl phosphate (R01512, EC 2.7.2.3). Catalysed by phosphoglycerate kinase: pgk (NX02_24050).
Step 5: 3-Phospho-D-glyceroyl phosphate <=> D-Glyceraldehyde 3-phosphate. D-Glyceraldehyde 3-phosphate + Orthophosphate + NAD+ <=> 3-Phospho-D-glyceroyl phosphate + NADH + H+ (R01061, EC 1.2.1.12). Catalysed by glyceraldehyde 3-phosphate dehydrogenase (phosphorylating): gapA (NX02_24040).
Step 6: D-Glyceraldehyde 3-phosphate <=> Glycerone phosphate (R01015, EC 5.3.1.1). Catalysed by triosephosphate isomerase (TIM): NX02_17755.
Step 7: Glycerone phosphate + D-Glyceraldehyde 3-phosphate <=> D-Fructose 1,6-bisphosphate. D-Fructose 1,6-bisphosphate <=> Glycerone phosphate + D-Glyceraldehyde 3-phosphate (R01068, EC 4.1.2.13). Catalysed by fructose-bisphosphate aldolase, class I: NX02_23850.
Step 8: D-Fructose 1,6-bisphosphate => D-Fructose 6-phosphate. D-Fructose 1,6-bisphosphate + H2O <=> D-Fructose 6-phosphate + Orthophosphate (R00762, EC 3.1.3.11). Catalysed by fructose-1,6-bisphosphatase II / sedoheptulose-1,7-bisphosphatase: glpX (NX02_28295).

[Reaction sequence 2]
Step 1: alpha-D-Glucose => alpha-D-Glucose 6-phosphate. ATP + alpha-D-Glucose <=> ADP + alpha-D-Glucose 6-phosphate (R01786, EC 2.7.1.2). Catalysed by glucokinase: NX02_03280.
Step 2: alpha-D-Glucose 6-phosphate <=> D-Fructose 6-phosphate (R13199, EC 5.3.1.9). Catalysed by glucose-6-phosphate isomerase: NX02_13330; transaldolase / glucose-6-phosphate isomerase: NX02_p0185, NX02_p1100.
Step 3: D-Fructose 6-phosphate => D-Fructose 1,6-bisphosphate. ATP + D-Fructose 6-phosphate <=> ADP + D-Fructose 1,6-bisphosphate (R00756, EC 2.7.1.11). Catalysed by 6-phosphofructokinase 2: NX02_01925, NX02_09460.
Step 4: D-Fructose 1,6-bisphosphate <=> Glycerone phosphate + D-Glyceraldehyde 3-phosphate. Reaction R01068 (NX02_23850), as in step 7 of reaction sequence 1.
Step 5: Glycerone phosphate <=> D-Glyceraldehyde 3-phosphate. Reaction R01015 (NX02_17755), as in step 6 of reaction sequence 1.
Step 6: D-Glyceraldehyde 3-phosphate <=> 3-Phospho-D-glyceroyl phosphate. Reaction R01061 (gapA), as in step 5 of reaction sequence 1.
Step 7: 3-Phospho-D-glyceroyl phosphate <=> 3-Phospho-D-glycerate. Reaction R01512 (pgk), as in step 4 of reaction sequence 1.
Step 8: 3-Phospho-D-glycerate <=> 2-Phospho-D-glycerate. Reaction R01518 (gpmA), as in step 3 of reaction sequence 1.
Step 9: 2-Phospho-D-glycerate <=> Phosphoenolpyruvate. Reaction R00658 (eno), as in step 2 of reaction sequence 1.
Step 10: Phosphoenolpyruvate => Pyruvate. ATP + Pyruvate <=> ADP + Phosphoenolpyruvate (R00200, EC 2.7.1.40). Catalysed by pyruvate kinase: NX02_29095.

[Reaction sequence 3]
Step 1: Pyruvate + Thiamin diphosphate => 2-(alpha-Hydroxyethyl)thiamine diphosphate. Pyruvate + Thiamin diphosphate <=> 2-(alpha-Hydroxyethyl)thiamine diphosphate + CO2 (R00014, EC 1.2.4.1). Catalysed by pyruvate dehydrogenase E1 component subunit alpha: NX02_15380; pyruvate dehydrogenase E1 component subunit beta: NX02_15375.
Step 2: 2-(alpha-Hydroxyethyl)thiamine diphosphate + Enzyme N6-(lipoyl)lysine <=> [Dihydrolipoyllysine-residue acetyltransferase] S-acetyldihydrolipoyllysine + Thiamin diphosphate (R03270, EC 1.2.4.1). Catalysed by pyruvate dehydrogenase E1 component subunit alpha: NX02_15380; pyruvate dehydrogenase E1 component subunit beta: NX02_15375.
Step 3: [Dihydrolipoyllysine-residue acetyltransferase] S-acetyldihydrolipoyllysine <=> Acetyl-CoA + Enzyme N6-(dihydrolipoyl)lysine. Acetyl-CoA + Enzyme N6-(dihydrolipoyl)lysine <=> CoA + [Dihydrolipoyllysine-residue acetyltransferase] S-acetyldihydrolipoyllysine (R02569, EC 2.3.1.12). Catalysed by pyruvate dehydrogenase E2 component (dihydrolipoyllysine-residue acetyltransferase): NX02_20525.
Alternative to steps 1-3: Pyruvate => Acetyl-CoA. Pyruvate + CoA + NAD+ <=> Acetyl-CoA + CO2 + NADH + H+ (R00209, EC 1.2.1.104). Catalysed by pyruvate dehydrogenase E1 component subunit alpha: NX02_15380; pyruvate dehydrogenase E1 component subunit beta: NX02_15375; dihydrolipoyl dehydrogenase: NX02_16520, NX02_20520; pyruvate dehydrogenase E2 component (dihydrolipoyllysine-residue acetyltransferase): NX02_20525.
Step 4: Enzyme N6-(dihydrolipoyl)lysine <=> Enzyme N6-(lipoyl)lysine. Enzyme N6-(dihydrolipoyl)lysine + NAD+ <=> Enzyme N6-(lipoyl)lysine + NADH + H+ (R07618, EC 1.8.1.4). Catalysed by dihydrolipoyl dehydrogenase: NX02_16520, NX02_20520.

[Further reactions]
alpha-D-Glucose <=> beta-D-Glucose (R01602, EC 5.1.3.3). Catalysed by aldose 1-epimerase: NX02_12690.
beta-D-Glucose => beta-D-Glucose 6-phosphate. ATP + beta-D-Glucose <=> ADP + beta-D-Glucose 6-phosphate (R01600, EC 2.7.1.2). Catalysed by glucokinase: NX02_03280.
alpha-D-Glucose 6-phosphate <=> beta-D-Glucose 6-phosphate (R02739, EC 5.3.1.9). Catalysed by glucose-6-phosphate isomerase: NX02_13330; transaldolase / glucose-6-phosphate isomerase: NX02_p0185, NX02_p1100.
alpha-D-Glucose 6-phosphate <=> beta-D-Fructose 6-phosphate (R02740, EC 5.3.1.9). Catalysed by glucose-6-phosphate isomerase: NX02_13330; transaldolase / glucose-6-phosphate isomerase: NX02_p0185, NX02_p1100.
Pyruvate <=> Phosphoenolpyruvate. ATP + Pyruvate + H2O <=> AMP + Phosphoenolpyruvate + Orthophosphate (R00199, EC 2.7.9.2). Catalysed by pyruvate, water dikinase: NX02_01935.
Pyruvate <=> Phosphoenolpyruvate. ATP + Pyruvate + Orthophosphate <=> AMP + Phosphoenolpyruvate + Diphosphate (R00206, EC 2.7.9.1). Catalysed by pyruvate, orthophosphate dikinase: NX02_17740.
Acetyl-CoA => Acetate. ATP + Acetate + CoA <=> ADP + Acetyl-CoA + Orthophosphate (R00229, EC 6.2.1.13). Catalysed by acetate---CoA ligase (ADP-forming): NX02_02985.
Acetate => Acetyl-CoA. ATP + Acetate + CoA <=> AMP + Diphosphate + Acetyl-CoA (R00235, EC 6.2.1.1). Catalysed by acetyl-CoA synthetase: NX02_10680.
Acetaldehyde <=> Acetate. Acetaldehyde + NAD+ + H2O <=> Acetate + NADH + H+ (R00710, EC 1.2.1.3). Catalysed by aldehyde dehydrogenase (NAD+): NX02_02480, NX02_22645.
Acetaldehyde <=> Acetate. Acetaldehyde + NADP+ + H2O <=> Acetate + NADPH + H+ (R00711, EC 1.2.1.-). Catalysed by aldehyde dehydrogenase: NX02_11300, NX02_p0860.
Ethanol <=> Acetaldehyde. Ethanol + NAD+ <=> Acetaldehyde + NADH + H+ (R00754, EC 1.1.1.1). Catalysed by S-(hydroxymethyl)glutathione dehydrogenase / alcohol dehydrogenase: NX02_01665, NX02_17855; alcohol dehydrogenase, propanol-preferring: NX02_01850, NX02_02220, NX02_05995, NX02_09375, NX02_09395, NX02_p0855, NX02_p1200, NX02_p1305.
D-Glucose 1-phosphate <=> alpha-D-Glucose 6-phosphate (R00959, EC 5.4.2.2). Catalysed by phosphoglucomutase: NX02_14005.

The pathway described above: Glycolysis / Gluconeogenesis - Sphingomonas sanxanigenens
KEGG pathway ssan00010
Class: Metabolism > Carbohydrate metabolism

[Modules complete in this genome]
Glycolysis, core module involving three-carbon compounds (M00002)
Gluconeogenesis, oxaloacetate => fructose-6P (M00003)
Glycolysis (Embden-Meyerhof pathway), glucose => pyruvate (M00001)
Pyruvate oxidation, pyruvate => acetyl-CoA (M00307)
